EMBL GEMs Legionella oakridgensis ATCC 33761 DSM 21215 ATCC 33761 DSM 21215 OR 10, a genome-scale metabolic model of Legionella oakridgensis ATCC 33761 DSM 21215 ATCC 33761 DSM 21215 OR 10: subsystems with one or two reactions
The model file names no subsystems; reactions are grouped by the subsystem or pathway that their identifiers have in BiGG, VMH, KEGG or MetaCyc, so a group may be only a fragment of its pathway.

- H2O + 3'-cmp → Cytidine + Phosphate in the cytosol. 3  nucleotidase  3  cMP (EC 3.1.3.6), no gene assigned.
Subsystem: Nucleotides and nucleic acids

- Succinyl-CoA + 3-Oxoadipate → 3-Oxoadipyl-CoA + Succinate in the cytosol. 3-oxoadipate CoA-transferase (EC 2.8.3.6), no gene assigned.
Subsystem: Aromatic Compounds Degradation, B Ketoadipate pathway

- CoA + 3-Oxoadipyl-CoA → Acetyl-CoA + Succinyl-CoA in the cytosol. 3-oxoadipyl-CoA thiolase (EC 2.3.1.174), encoded by WP_025385666.1.
Subsystem: Benzoate degradation

- H2O + NAD+ + 2-Hydroxy-5-carboxymethylmuconate-Semialdehyde → 2 H+ + NADH + 5-Carboxymethyl-2-hydroxymuconate in the cytosol. 4 carboxy 2 hydroxymuconate 6 semialdehyde dehydrogenase (EC 1.2.1.60), no gene assigned.
- 2-Hydroxyhepta-2-4-dienedioate ⇌ 2-Oxohept-3-ene-1,7-dioate in the cytosol. 2-hydroxyhepta-2,4-diene-1,7-dioate isomerase, encoded by WP_025385078.1.
Subsystem: Tyrosine metabolism

- Acyl carrier protein + H2O → Apoprotein + H+ + Pantetheine 4'-phosphate in the cytosol. [acyl-carrier-protein] phosphodiesterase (EC 3.1.4.14), encoded by WP_025384789.1.
Subsystem: Vitamins & Cofactor Biosynthesis

- AMP + Inorganic triphosphate ⇌ ADP + Diphosphate in the cytosol. Adenylate kinase (Inorganic triphosphate) (EC 2.7.4.3), no gene assigned.
- H+ + H2O + 5-Methylcytosine ⇌ Ammonium + Thymine in the cytosol. 5-Methylcytosine aminohydrolase (EC 3.5.4.1), encoded by WP_035894274.1.
Subsystem: Nucleotide Metabolism

- 5-amino-1-(5-phospho-D-ribosyl)imidazole + CO2 ⇌ 5-amino-1-(5-phospho-D-ribosyl)imidazole-4-carboxylate + H+ in the cytosol. Phosphoribosylaminoimidazole carboxylase (EC 4.1.1.21), no gene assigned.
Subsystem: IMP Biosynthesis

- 2-Oxoglutarate + D-Alanine ⇌ D-Glutamate + Pyruvate in the cytosol. D-alanine transaminase (EC 2.6.1.21), encoded by WP_025385777.1.
Subsystem: Stickland Reaction

- CoA + 4 H+ + O-Succinylbenzoyl-CoA ⇌ Succinyl-CoA + Benzoyl-CoA in the cytosol. Benzoylsuccinyl-CoA thiolase, no gene assigned.
- 4 H+ + Succinyl-CoA + Benzoate ⇌ Succinate + Benzoyl-CoA in the cytosol. Succinyl:benzoate CoA transferase, no gene assigned.
Subsystem: Aromatic Compound degradation

- H+ + NADH + 6,7-Dihydrobiopterin → NAD+ + Tetrahydrobiopterin in the cytosol. 6,7-dihydropteridine reductase (EC 1.5.1.34), no gene assigned.
Subsystem: Tetrahydrobiopterin

- H2O + 2-Methylprop-2-enoyl-CoA → (S)-3-Hydroxyisobutyryl-CoA in the cytosol. 3-hydroxyacyl-CoA dehydratase (3-hydroxyisobutyryl-CoA) (mitochondria) (EC 4.2.1.17), no gene assigned.
Subsystem: Valine, leucine and isoleucine degradation

- D-Fructose 1-phosphate ⇌ Dihydroxyacetone phosphate + D-Glyceraldehyde in the cytosol. D Fructose 1 phosphate D glyceraldehyde 3 phosphate lyase (EC 4.1.2.13), no gene assigned.
Subsystem: Fructose and mannose metabolism

- NADP+ + Reduced ferredoxin ⇌ H+ + NADPH + Oxidized ferredoxin in the cytosol. FRDO (EC 1.18.1.2), encoded by WP_025385448.1 and WP_025385449.1.
Subsystem: Respiratory chain

- H2O + Tryptophanyl-beta-D-glucuronide → D-Glucuronate + H+ + L-Tryptophan in the cytosol. Beta-glucuronidase (tryptophanyl), no gene assigned.
- L-Tryptophan + UDP-D-glucuronate ⇌ UDP + Tryptophanyl-beta-D-glucuronide in the cytosol. Glucuronosyltransferase (tryptophanyl), no gene assigned.
Subsystem: Galactose metabolism

- D-Glucarate [extracellular space] + H+ [extracellular space] ⇌ D-Glucarate [cytosol] + H+ [cytosol]. D-glucarate transport via proton symport, reversible, encoded by WP_025386387.1.
- 4-Aminobutanoate [cytosol] + L-Glutamate [extracellular space] ⇌ L-Glutamate [cytosol] + 4-Aminobutanoate [extracellular space]. 4-aminobutyrate/glutamate antiport, encoded by WP_025384966.1.
Subsystem: Putative Transporters

- Glyoxylate + H2O + O2 → H+ + Hydrogen peroxide + Oxalate in the cytosol. Glyoxylate dehydrogenase (EC 1.2.3.5), encoded by WP_025386507.1.
Subsystem: Glyoxylate and dicarboxylate metabolism

- H2O + (R)-S-Lactoylglutathione → Reduced glutathione + H+ + D-Lactate in the cytosol. Hydroxyacylglutathione hydrolase (EC 3.1.2.6), encoded by WP_025385904.1.
- Dihydroxyacetone phosphate → Methylglyoxal + Phosphate in the cytosol. Methylglyoxal synthase (EC 4.2.3.3), spontaneous (no gene).
Subsystem: Methylglyoxal Metabolism

- (R)-S-Lactoylglutathione ⇌ Reduced glutathione + Methylglyoxal in the cytosol. Glyoxalase I; Ni-dependent (EC 4.4.1.5), no gene assigned.
Subsystem: Calvin cycle/Pentose phosphate pathway

- 2 Reduced glutathione + Hydrogen peroxide → Oxidized glutathione + 2 H2O in the cytosol. Glutathione peridoxase (EC 1.11.1.9), encoded by WP_081724911.1.
Subsystem: Glutathione metabolism

- CO2 + H2O ⇌ H+ + Bicarbonate in the cytosol. HCO3 equilibration reaction (EC 4.2.1.1), encoded by WP_025385307.1 or WP_025386454.1 (can also be spontaneous).
Subsystem: Butanoate metabolism

- Hydroxymethylglutaryl CoA → Acetoacetate + Acetyl-CoA in the cytosol. Hydroxymethylglutaryl-CoA lyase (EC 4.1.3.4), encoded by WP_025386211.1.
Subsystem: Terpenoid backbone biosynthesis

- Potassium [cytosol] + H+ [extracellular space] → H+ [cytosol] + Potassium [extracellular space]. Potassium transport out via proton antiport, encoded by WP_025385808.1 or WP_025385809.1.
Subsystem: Channel-type facilitator

- D-Glucose 6-phosphate → 1D-myo-Inositol 1-phosphate in the cytosol. Myo Inositol 1 phosphate synthase (EC 5.5.1.4), no gene assigned.
Subsystem: Inositol phosphate metabolism

- CoA + NAD+ + Propanal ⇌ H+ + NADH + Propanoyl-CoA in the cytosol. Methylmalonate-semialdehyde dehydrogenase (propanol) (EC 1.2.1.87), encoded by WP_025384729.1.
Subsystem: 1 2 Propanediol Catabolism

- CoA + Malonate semialdehyde + NAD+ → Acetyl-CoA + CO2 + NADH in the cytosol. Methylmalonate-semialdehyde dehydrogenase (malonic semialdehyde) (EC 1.2.1.27), encoded by WP_025384729.1.
Subsystem: Inositol Metabolism

- CoA + NAD+ + (S)-Methylmalonate semialdehyde → CO2 + NADH + Propanoyl-CoA in the cytosol. (S)-Methylmalonate semialdehyde:NAD+ oxidoreductase (CoA-propanoylating) (EC 1.2.1.27), encoded by WP_025384729.1.
Subsystem: Propanoate metabolism

- H+ + Ammonia ⇌ Ammonium in the cytosol. Ammomnium proton dissociation, spontaneous (no gene).
Subsystem: Other

- ATP + H2O → ADP + H+ + Phosphate in the cytosol. Nucleoside-triphosphatase (ATP) (EC 3.6.4.9), encoded by WP_025384946.1 or WP_025385510.1 or WP_025386278.1 or WP_035895734.1.
- ATP + H2O → ADP + H+ + Phosphate in the cytosol. ATP maintenance requirement (EC 3.6.1.15, 3.6.1.3, 3.6.1.5), spontaneous (no gene).
Subsystem: Biomass and maintenance functions

- Nitrate + Reduced thioredoxin → H2O + Nitrite + Oxidized thioredoxin in the cytosol. NTRARz, encoded by WP_025384682.1.
Subsystem: Nitrite metabolism

- H+ + Pyruvate + Lipoamide → CO2 + S-Acetyldihydrolipoamide in the cytosol. Pyruvate dehydrogenase (lipoamide) (EC 1.2.4.1), encoded by WP_025385894.1.
- CoA + S-Acetyldihydrolipoamide ⇌ Acetyl-CoA + Dihydrolipoamide in the cytosol. Pyruvate dehydrogenase (dihydrolipoamide) reversible (EC 2.3.1.12), encoded by WP_042239290.1.
Subsystem: Gluconeogenesis

- O2 + L-Phenylalanine + Tetrahydrobiopterin → H2O + L-Tyrosine + 6,7-Dihydrobiopterin in the cytosol. L-Phenylalanine,tetrahydrobiopterin:oxygen oxidoreductase (4-hydroxylating) Phenylalanine, tyrosine and tryptophan biosynthesis EC:1.14.16.1, encoded by WP_025385194.1.
Subsystem: Homogentisate Pathway

- Hydrogen peroxide + Reduced thioredoxin → 2 H2O + Oxidized thioredoxin in the cytosol. Hydrogen peroxide reductase (thioredoxin) (EC 1.11.1.16), encoded by (WP_025385887.1 and WP_025386617.1) or (WP_025386617.1 and WP_025386642.1).
Subsystem: Cofactor and Prosthetic Group Metabolism

- L-Allo-threonine → Acetaldehyde + Glycine in the cytosol. L-allo-Threonine Aldolase (EC 4.1.2.5), encoded by WP_025385326.1 or WP_081724971.1.
- L-Threonine → Acetaldehyde + Glycine in the cytosol. Threonine aldolase (EC 4.1.2.5), encoded by WP_025385326.1 or WP_081724971.1.
Subsystem: Glycine, serine, alanine, and threonine metabolism

- H2O + Thiamin → 4-Amino-5-hydroxymethyl-2-methylpyrimidine + 4-Methyl-5-(2-hydroxyethyl)-thiazole + H+ in the cytosol. Thiaminase (EC 3.5.99.2), encoded by WP_081726635.1.
Subsystem: Thiamine metabolism

- 2-Oxoglutarate + L-Tryptophan ⇌ L-Glutamate + Indolepyruvate in the cytosol. Tryptophan transaminase (EC 2.6.1.27), encoded by WP_025385482.1.
Subsystem: Tryptophan metabolism

- 2 Reduced glutathione + Thiosulfate ⇌ Oxidized glutathione + Hydrogen sulfide + Sulfite in the cytosol. Thiosulfate Reductase (EC 2.8.1.3), no gene assigned.
Subsystem: Sulfur metabolism